Organism: Parasynechococcus marenigrum WH 8102, genome GCF_000195975.1 (Cyanobacteriota); 11 of 11 orthologous groups of one pathway present.

- MurA, UDP-N-acetylglucosamine enolpyruvyl transferase (COG0766; EC 2.5.1.7): TX72_RS08230 (WP_011128497.1, 433 aa)
  phosphoenolpyruvate + UDP-N-acetyl-alpha-D-glucosamine = UDP-N-acetyl-3-O-(1-carboxyvinyl)-alpha-D-glucosamine + phosphate
- MurB, UDP-N-acetylmuramate dehydrogenase (COG0812; 1.3.1.98): TX72_RS00130 (WP_011126906.1, 299 aa)
  UDP-N-acetyl-alpha-D-muramate + NADP(+) = UDP-N-acetyl-3-O-(1-carboxyvinyl)-alpha-D-glucosamine + NADPH + H(+)
- MurC, UDP-N-acetylmuramate-alanine ligase (COG0773; EC 6.3.2.8): TX72_RS00135 (WP_011126907.1, 467 aa)
  UDP-N-acetyl-alpha-D-muramate + L-alanine + ATP = UDP-N-acetyl-alpha-D-muramoyl-L-alanine + ADP + phosphate + H(+)
- MurD, UDP-N-acetylmuramoylalanine-D-glutamate ligase (COG0771; EC 6.3.2.9): TX72_RS02565 (WP_011127400.1, 462 aa)
  UDP-N-acetyl-alpha-D-muramoyl-L-alanine + D-glutamate + ATP = UDP-N-acetyl-alpha-D-muramoyl-L-alanyl-D-glutamate + ADP + phosphate + H(+)
- MurE, UDP-N-acetylmuramyl tripeptide synthase (COG0769; EC 6.3.2.13): TX72_RS08520 (WP_011128552.1, 500 aa)
  UDP-N-acetyl-alpha-D-muramoyl-L-alanyl-D-glutamate + meso-2,6-diaminopimelate + ATP = UDP-N-acetyl-alpha-D-muramoyl-L-alanyl-gamma-D-glutamyl-meso-2,6-diaminopimelate + ADP + phosphate + H(+)
- MurF, UDP-N-acetylmuramyl pentapeptide synthase (COG0770; EC 6.3.2.10): TX72_RS04995 (WP_011127867.1, 449 aa)
  UDP-N-acetyl-alpha-D-muramoyl-L-alanyl-gamma-D-glutamyl-L-lysine + D-alanyl-D-alanine + ATP = UDP-N-acetyl-alpha-D-muramoyl-L-alanyl-gamma-D-glutamyl-L-lysyl-D-alanyl-D-alanine + ADP + phosphate + H(+)
- Rfe, UDP-N-acetylmuramyl pentapeptide phosphotransferase/UDP-N-acetylglucosamine-1-phosphate transferase (COG0472; EC 2.7.8.13): TX72_RS01300 (WP_011127136.1, 379 aa), TX72_RS02210 (WP_011127334.1, 326 aa), TX72_RS12690 (WP_011129369.1, 368 aa)
  UDP-N-acetyl-alpha-D-muramoyl-L-alanyl-gamma-D-glutamyl-L-lysyl-D-alanyl-D-alanine + di-trans,octa-cis-undecaprenyl phosphate = Mur2Ac(oyl-L-Ala-gamma-D-Glu-L-Lys-D-Ala-D-Ala)-di-trans,octa-cis-undecaprenyl diphosphate + UMP
- MurG, UDP-N-acetylglucosamine:LPS N-acetylglucosamine transferase (COG0707; EC 2.4.1.227): TX72_RS11775 (WP_011129186.1, 358 aa)
  Mur2Ac(oyl-L-Ala-gamma-D-Glu-L-Lys-D-Ala-D-Ala)-di-trans,octa-cis-undecaprenyl diphosphate + UDP-N-acetyl-alpha-D-glucosamine = beta-D-GlcNAc-(1->4)-Mur2Ac(oyl-L-Ala-gamma-D-Glu-L-Lys-D-Ala-D-Ala)-di-trans,octa-cis-undecaprenyl diphosphate + UDP + H(+)
- MurI, Glutamate racemase (COG0796; EC 5.1.1.3): TX72_RS05035 (WP_011127875.1, 262 aa)
  L-glutamate = D-glutamate
- DdlA, D-alanine-D-alanine ligase (COG1181; EC 6.3.2.4): TX72_RS08280 (WP_011128505.1, 353 aa)
  2 D-alanine + ATP = D-alanyl-D-alanine + ADP + phosphate + H(+)
- Alr, Alanine racemase (COG0787; EC 5.1.1.1): TX72_RS10540 (WP_011128955.1, 376 aa)
  L-alanine = D-alanine

Pathway or system: Mureine biosynthesis.
